Organism: Micromonospora echinofusca. Proteins placed by automatic annotation (unreviewed entries).

Member: phosphoenolpyruvate guanylyltransferase (EC 2.7.7.105). Genes: fbiD (GA0070610_4236, A0A1C5GDM3)
  phosphoenolpyruvate + GTP + H(+) = enolpyruvoyl-2-diphospho-5'-guanosine + diphosphate [RHEA:30519]

Pathway: coenzyme F420 biosynthesis (cofactor biosynthesis) in Micromonospora echinofusca.
